Iron-sulfur cluster biosynthesis in Acinetobacter lanii

Class: Cofactor biosynthesis. Proteins placed by automatic annotation (unreviewed entries).

Member: cysteine desulfurase (EC 2.8.1.7). Genes: iscS (G8D99_07220, A0A6G8S3X7)
  (sulfur carrier)-H + L-cysteine = (sulfur carrier)-SH + L-alanine [RHEA:43892]
